Pyrroloquinoline quinone biosynthesis in [Pantoea] beijingensis

Class: Cofactor biosynthesis. Proteins placed by automatic annotation (unreviewed entries).

Member: pyrroloquinoline-quinone synthase (EC 1.3.3.11). Genes: pqqC (ED28_14985, A0A443IAV9)
  6-(2-amino-2-carboxyethyl)-7,8-dioxo-1,2,3,4,7,8-hexahydroquinoline-2,4-dicarboxylate + 3 O2 = pyrroloquinoline quinone + 2 H2O2 + 2 H2O + H(+) [RHEA:10692]
Member: PqqA peptide cyclase (EC 1.21.98.4). Genes: pqqE (ED28_14975, A0A443IAQ8)
  [PQQ precursor protein] + S-adenosyl-L-methionine = E-Y cross-linked-[PQQ precursor protein] + 5'-deoxyadenosine + L-methionine + H(+) [RHEA:56836]
Other members. Genes: pqqD (ED28_14980, A0A443IB02), pqqB (ED28_14990, A0A443IB48)
